EMBL GEMs Flavobacterium hydatis DSM 2063: Murein Recycling
Organism: Flavobacterium hydatis DSM 2063
33 reactions and 18 genes.
The model file names no subsystems; reactions are grouped by the subsystem or pathway that their identifiers have in BiGG, VMH, KEGG or MetaCyc, so a group may be only a fragment of its pathway.

1. D-alanine-D-alanine dipeptidase (ALAALAD), EC 3.4.13.22
   D-Alanyl-D-alanine + H2O -> 2 D-Alanine  (cytosol)
   Genes: WP_035620517.1

2. L-alanyl-gamma-glutamate epimerase (ALAGLUE), EC 5.1.1.20
   L-alanine-D-glutamate <-> L-alanine-L-glutamate  (cytosol)
   Genes: WP_035622327.1

3. L-alanyl-gamma-L-glutamate peptidase (LALGP), EC 3.4.13.18
   L-alanine-L-glutamate + H2O -> L-Alanine + L-Glutamate  (cytosol)
   Genes: WP_035623135.1

4. Murein D,D-endopeptidase (murein4px4px4p) (periplasm) (MDDEP4pp)
   H2O + Three disacharide linked murein units (tetrapeptide crosslinked tetrapeptide (A2pm->D-ala) & tetrapeptide corsslinked tetrapeptide (A2pm->D-ala)) (middle of chain) -> Three disacharide linked murein units (tetrapeptide crosslinked tetrapeptide (A2pm->D-ala), one uncrosslinked tetrapaptide) (middle of chain)  (periplasm)

5. Murein lytic transglycosylase (murein4px4p4p) (periplasm) (MLTGY4pp)
   Three disacharide linked murein units (tetrapeptide crosslinked tetrapeptide (A2pm->D-ala), one uncrosslinked tetrapaptide) (middle of chain) -> N-Acetyl-D-glucosamine(anhydrous)N-Acetylmuramyl-tetrapeptide + Two disacharide linked murein units, tetrapeptide corsslinked tetrapeptide (A2pm->D-ala) (middle of chain)  (periplasm)
   Genes: WP_035618608.1

6. N-Acetyl-D-glucosamine(anhydrous)N-Acetylmuramyl-tetrapeptide amidase (periplasm) (AGM4PApp)
   N-Acetyl-D-glucosamine(anhydrous)N-Acetylmuramyl-tetrapeptide + H2O -> L-alanine-D-glutamate-meso-2,6-diaminoheptanedioate-D-alanine + N-Acetyl-D-glucosamine(anhydrous)N-Acetylmuramic acid  (periplasm)
   Genes: WP_035620487.1

7. Tetrapeptide (LalaDgluMdapDala) transport via ABC system (periplasm) (4PEPTabcpp)
   ATP [cytosol] + H2O [cytosol] + L-alanine-D-glutamate-meso-2,6-diaminoheptanedioate-D-alanine [periplasm] -> L-alanine-D-glutamate-meso-2,6-diaminoheptanedioate-D-alanine [cytosol] + ADP [cytosol] + H+ [cytosol] + Phosphate [cytosol]

8. Tetrapeptide L,D-carboxypeptidase (4PCP)
   L-alanine-D-glutamate-meso-2,6-diaminoheptanedioate-D-alanine + H2O -> L-alanine-D-glutamate-meso-2,6-diaminoheptanedioate + D-Alanine  (cytosol)
   Genes: WP_081912421.1

9. UDP-N-acetylmuramate:L-alanyl-gamma-D-glutamyl-meso-diaminopimelate ligase (UM3PL)
   L-alanine-D-glutamate-meso-2,6-diaminoheptanedioate + ATP + UDP-N-acetylmuramate -> ADP + H+ + Phosphate + UDP-N-acetylmuramoyl-L-alanyl-D-gamma-glutamyl-meso-2,6-diaminopimelate  (cytosol)
   Genes: WP_035619665.1

10. UDP-N-acetylmuramate:L-alanyl-gamma-D-glutamyl-meso-diaminopimelate-D-alanine ligase (UM4PL)
   L-alanine-D-glutamate-meso-2,6-diaminoheptanedioate-D-alanine + ATP + UDP-N-acetylmuramate -> ADP + H+ + Phosphate + UDP-N-acetylmuramoyl-L-alanyl-D-gamma-glutamyl-meso-2,6-diaminopimelate-D-alanine  (cytosol)
   Genes: WP_035619665.1

11. UDP-N-acetylmuramoyl-L-alanyl-D-gamma-glutamyl-meso-2,6-diaminopimelate-D-alanine L,D-carboxypeptidase (UM4PCP)
   H2O + UDP-N-acetylmuramoyl-L-alanyl-D-gamma-glutamyl-meso-2,6-diaminopimelate-D-alanine -> D-Alanine + UDP-N-acetylmuramoyl-L-alanyl-D-gamma-glutamyl-meso-2,6-diaminopimelate  (cytosol)
   Genes: WP_081912421.1

12. GlcNAc-anhMurNAc transport in via proton symport (periplasm) (AGMt2pp)
   N-Acetyl-D-glucosamine(anhydrous)N-Acetylmuramic acid [periplasm] + H+ [periplasm] -> N-Acetyl-D-glucosamine(anhydrous)N-Acetylmuramic acid [cytosol] + H+ [cytosol]
   Genes: WP_035621158.1

13. N-Acetyl-D-glucosamine(anhydrous)N-Acetylmuramyl beta -1,4-N-acetylglucosaminidase (AGMH)
   N-Acetyl-D-glucosamine(anhydrous)N-Acetylmuramic acid + H2O -> N-Acetyl-D-glucosamine + 1,6-anhydrous-N-Acetylmuramate  (cytosol)
   Genes: WP_035627675.1

14. N-acetylglucosamine kinase (ACGAMK), EC 2.7.1.59
   N-Acetyl-D-glucosamine + ATP -> N-Acetyl-D-glucosamine 6-phosphate + ADP + H+  (cytosol)

15. 1,6-anhydrous-N-Acetylmuramate kinase (ANHMK)
   1,6-anhydrous-N-Acetylmuramate + ATP + H2O -> N-acetylmuramate 6-phosphate + ADP + H+  (cytosol)
   Genes: WP_035627673.1

16. GlcNAc-anhMurNAc tetrapeptide transport in via proton symport (periplasm) (AGM4Pt2pp)
   N-Acetyl-D-glucosamine(anhydrous)N-Acetylmuramyl-tetrapeptide [periplasm] + H+ [periplasm] -> N-Acetyl-D-glucosamine(anhydrous)N-Acetylmuramyl-tetrapeptide [cytosol] + H+ [cytosol]
   Genes: WP_035621158.1

17. N-Acetyl-D-glucosamine(anhydrous)N-Acetylmuramyl-tetrapeptide amidase (AGM4PA)
   N-Acetyl-D-glucosamine(anhydrous)N-Acetylmuramyl-tetrapeptide + H2O -> L-alanine-D-glutamate-meso-2,6-diaminoheptanedioate-D-alanine + N-Acetyl-D-glucosamine(anhydrous)N-Acetylmuramic acid  (cytosol)
   Genes: WP_035620487.1 or WP_035622412.1

18. N-Acetyl-D-glucosamine(anhydrous)N-Acetylmuramyl-tetrapeptide L,D-carboxypeptidase (AGM4PCP)
   N-Acetyl-D-glucosamine(anhydrous)N-Acetylmuramyl-tetrapeptide + H2O -> D-Alanine + N-Acetyl-D-glucosamine(anhydrous)N-Acetylmuramyl-tripeptide  (cytosol)
   Genes: WP_081912421.1

19. N-Acetyl-D-glucosamine(anhydrous)N-Acetylmuramyl-tripeptide amidase (AGM3PA)
   N-Acetyl-D-glucosamine(anhydrous)N-Acetylmuramyl-tripeptide + H2O -> L-alanine-D-glutamate-meso-2,6-diaminoheptanedioate + N-Acetyl-D-glucosamine(anhydrous)N-Acetylmuramic acid  (cytosol)
   Genes: WP_035620487.1 or WP_035622412.1

20. N-Acetyl-D-glucosamine(anhydrous)N-Acetylmuramyl-tripeptide beta -1,4-N-acetylglucosaminidase (AGM3PH)
   N-Acetyl-D-glucosamine(anhydrous)N-Acetylmuramyl-tripeptide + H2O -> N-Acetyl-D-glucosamine + 1,6-anhydrous-N-Acetylmuramyl-tripeptide  (cytosol)
   Genes: WP_035627675.1

21. Anhydrous-N-Acetylmuramyl-tripeptide amidase (AM3PA)
   1,6-anhydrous-N-Acetylmuramyl-tripeptide + H2O -> L-alanine-D-glutamate-meso-2,6-diaminoheptanedioate + 1,6-anhydrous-N-Acetylmuramate  (cytosol)
   Genes: WP_035620487.1 or WP_035622412.1

22. N-Acetyl-D-glucosamine(anhydrous)N-Acetylmuramyl-tetrapeptide beta -1,4-N-acetylglucosaminidase (AGM4PH)
   N-Acetyl-D-glucosamine(anhydrous)N-Acetylmuramyl-tetrapeptide + H2O -> N-Acetyl-D-glucosamine + 1,6-anhydrous-N-Acetylmuramyl-tetrapeptide  (cytosol)
   Genes: WP_035627675.1

23. Anhydrous-N-Acetylmuramyl-tetrapeptide amidase (AM4PA)
   1,6-anhydrous-N-Acetylmuramyl-tetrapeptide + H2O -> L-alanine-D-glutamate-meso-2,6-diaminoheptanedioate-D-alanine + 1,6-anhydrous-N-Acetylmuramate  (cytosol)
   Genes: WP_035620487.1 or WP_035622412.1

24. Anhydrous-N-Acetylmuramyl-tetrapeptide L,D-carboxypeptidase (AM4PCP)
   1,6-anhydrous-N-Acetylmuramyl-tetrapeptide + H2O -> D-Alanine + 1,6-anhydrous-N-Acetylmuramyl-tripeptide  (cytosol)
   Genes: WP_081912421.1

25. Murein D,D-endopeptidase (murein4px4p) (periplasm) (MDDEP1pp)
   H2O + Two disacharide linked murein units, tetrapeptide corsslinked tetrapeptide (A2pm->D-ala) (middle of chain) -> Two linked disacharide tetrapeptide murein units (uncrosslinked, middle of chain)  (periplasm)

26. Murein lytic transglycosylase (murein4p4p) (periplasm) (MLTGY1pp)
   Two linked disacharide tetrapeptide murein units (uncrosslinked, middle of chain) -> 2 N-Acetyl-D-glucosamine(anhydrous)N-Acetylmuramyl-tetrapeptide  (periplasm)
   Genes: WP_035618608.1

27. Murein L,D-endopeptidase (murein3px3p) (periplasm) (MLDEP1pp)
   H2O + Two disacharide linked murein units, tripeptide crosslinked tripeptide (A2pm->A2pm) (middle of chain) -> Two linked disacharide tripeptide murein units (uncrosslinked, middle of chain)  (periplasm)
   Genes: WP_035617793.1 or WP_035617930.1 or WP_035619325.1 or WP_035619943.1 or WP_035620134.1 or WP_035627296.1 or WP_081912439.1

28. Murein lytic transglycosylase (murein3p3p) (periplasm) (MLTGY3pp)
   Two linked disacharide tripeptide murein units (uncrosslinked, middle of chain) -> 2 N-Acetyl-D-glucosamine(anhydrous)N-Acetylmuramyl-tripeptide  (periplasm)
   Genes: WP_035618608.1

29. N-Acetyl-D-glucosamine(anhydrous)N-Acetylmuramyl-tripeptide amidase (periplasm) (AGM3PApp)
   N-Acetyl-D-glucosamine(anhydrous)N-Acetylmuramyl-tripeptide + H2O -> L-alanine-D-glutamate-meso-2,6-diaminoheptanedioate + N-Acetyl-D-glucosamine(anhydrous)N-Acetylmuramic acid  (periplasm)
   Genes: WP_035620487.1

30. Tripeptide (LalaDgluMdap) transport via ABC system (periplasm) (3PEPTabcpp)
   ATP [cytosol] + H2O [cytosol] + L-alanine-D-glutamate-meso-2,6-diaminoheptanedioate [periplasm] -> L-alanine-D-glutamate-meso-2,6-diaminoheptanedioate [cytosol] + ADP [cytosol] + H+ [cytosol] + Phosphate [cytosol]

31. GlcNAc-anhMurNAc tripeptide transport in via proton symport (periplasm) (AGM3Pt2pp)
   N-Acetyl-D-glucosamine(anhydrous)N-Acetylmuramyl-tripeptide [periplasm] + H+ [periplasm] -> N-Acetyl-D-glucosamine(anhydrous)N-Acetylmuramyl-tripeptide [cytosol] + H+ [cytosol]
   Genes: WP_035621158.1

32. Murein L,D-endopeptidase (murein5px3p) (periplasm) (MLDEP2pp)
   H2O + Two disacharide linked murein units, pentapeptide corsslinked tripeptide (A2pm->A2pm) (middle of chain) -> Two linked disacharide pentapeptide and tripeptide murein units (uncrosslinked, middle of chain)  (periplasm)
   Genes: WP_035617793.1 or WP_035617930.1 or WP_035619325.1 or WP_035619943.1 or WP_035620134.1 or WP_035627296.1 or WP_081912439.1

33. Murein lytic transglycosylase (murein4p3p) (periplasm) (MLTGY2pp)
   Two linked disacharide tetrapeptide and tripeptide murein units (uncrosslinked, middle of chain) -> N-Acetyl-D-glucosamine(anhydrous)N-Acetylmuramyl-tripeptide + N-Acetyl-D-glucosamine(anhydrous)N-Acetylmuramyl-tetrapeptide  (periplasm)
   Genes: WP_035618608.1

Genes: WP_081912421.1, WP_035620487.1, WP_035622412.1, WP_035627675.1, WP_035621158.1, WP_035620517.1, WP_035622327.1, WP_035627673.1, WP_035623135.1, WP_035617793.1, WP_035617930.1, WP_035619325.1, WP_035619943.1, WP_035620134.1, WP_035627296.1, WP_081912439.1, WP_035618608.1, WP_035619665.1